RNA polymerase in Sulfurisphaera tokodaii 7

Genome GCF_000011205.1 (Crenarchaeota); 10 of 16 orthologous groups present.

- RpoA, DNA-directed RNA polymerase, alpha subunit/40 kD subunit (COG0202): STK_RS11450 (WP_010980142.1, 264 aa)
- RpoB, DNA-directed RNA polymerase, beta subunit/140 kD subunit (COG0085): STK_RS01545 (WP_010978227.1, 1126 aa)
- RpoC, DNA-directed RNA polymerase, beta' subunit/160 kD subunit (COG0086): STK_RS01535 (WP_052846867.1, 392 aa), STK_RS01540 (WP_052846236.1, 880 aa)
- RpoF, DNA-directed RNA polymerase, subunit F (COG1460): STK_RS02620 (WP_052846882.1, 114 aa)
- RpoZ, DNA-directed RNA polymerase, subunit K/omega (COG1758): STK_RS06725 (WP_052846508.1, 93 aa)
- RPB5, DNA-directed RNA polymerase, subunit H, RpoH/RPB5 (COG2012): STK_RS01550 (WP_052846238.1, 84 aa)
- RPB7, DNA-directed RNA polymerase, subunit E'/Rpb7 (COG1095): STK_RS02165 (WP_010978343.1, 183 aa)
- RPB9, DNA-directed RNA polymerase, subunit M/Transcription elongation factor TFIIS (COG1594): STK_RS08240 (WP_010979520.1, 101 aa), STK_RS12500 (WP_010980344.1, 112 aa)
- RPB11, DNA-directed RNA polymerase, subunit L/RPAC2 (COG1761): STK_RS12510 (WP_010980345.1, 93 aa)
- RPC10, DNA-directed RNA polymerase, subunit RPC12/RpoP, contains C4-type Zn-finger (COG1996): STK_RS02020 (WP_010978314.1, 48 aa)
Not found in this genome: RpoD (COG0568), RpoE (COG1595), RpoE (COG3343), RpoEps (COG5503), RpoN (COG1508), FliA (COG1191)
